Gravity sensing and statolith sedimentation

Organism: Arabidopsis thaliana
Source: Plant Reactome R-ATH-9924494; GO: gravitropism (GO:0009630)

Inferred computationally, by protein orthology, from the curated rice pathway; names of forms and residue numbers follow that pathway's proteins.

Parent pathway: Root gravitropism; Shoot gravitropism: development, growth, and architecture of shoot in response to gravity

Steps (the source gives no order; links and order are inferred where one step's product is used by another):

(1) PIN2 [endosome] PIN2 [plasma membrane]
Inputs: PIN2 (EIR1) [endosome]
Outputs: EIR1 [plasma membrane]
Activators (+): Homologues of VLN2 [cytosol]
Where:
  Homologues of VLN2 = any of VLN2, VLN2 (VLN3)
Next: step 2

(2) Auxin efflux transport (plasma membrane)
Inputs: IAA(-) [cytosol]
Outputs: IAA(-) [periplasmic space]
Enzyme or catalyst: EIR1 [plasma membrane]
Where:
  IAA(-) = indole-3-acetate
Follows, from another pathway: Polar auxin transport

Members (3): EIR1, VLN2, VLN3